CTP biosynthesis via salvage pathway in Levilactobacillus brevis ATCC 367

Class: Pyrimidine metabolism. Proteins placed by automatic annotation (unreviewed entries).

Sub-pathway: CTP from cytidine
Step 1 of 3: uridine/cytidine kinase (EC 2.7.1.48). Genes: udk (LVIS_1007, Q03RN2)
  uridine + ATP = UMP + ADP + H(+) [RHEA:16825]
  cytidine + ATP = CMP + ADP + H(+) [RHEA:24674]
